Carbohydrate-active enzymes of one genome, by CAZy family (locus or protein name [GenBank protein]).
Glycoside Hydrolases (GH) in 51 proteins; GlycosylTransferases (GT) in 34 proteins; Polysaccharide Lyases (PL) in 3 proteins; Carbohydrate Esterases (CE) in 7 proteins; Carbohydrate-Binding Modules (CBM) in 9 proteins

GH1
  GU243_09615 [QHK19949.1]
  GU243_12420 [QHK20405.1]
GH3
  GU243_00365 [QHK18496.1]
  GU243_09160 [QHK22246.1]
  GU243_18940 [QHK22424.1]
  GU243_00345 [QHK18494.1]
GH4
  GU243_09200 [QHK19879.1]
  GU243_00955 [QHK18580.1]
GH10
  GU243_10260 [QHK20050.1]
GH13
  GU243_18030 [QHK22408.1]
  GU243_09245 (TreY) [QHK19886.1]
  GU243_18685 [QHK21393.1]
  GU243_20160 [QHK21619.1]
  GU243_09920 [QHK19998.1]
  GU243_20120 [QHK21615.1]
GH15
  GU243_12410 [QHK20404.1]
  GU243_14545 [QHK20741.1]
  GU243_08585 [QHK19776.1]
  GU243_15005 [QHK20810.1]
GH20
  GU243_13455 [QHK20570.1]
GH23
  GU243_00140 [QHK18462.1]
  GU243_23680 [QHK22569.1]
GH26
  GU243_08390 [QHK19743.1]
  GU243_03285 [QHK18941.1]
GH32
  GU243_18650 [QHK21387.1]
  GU243_18635 [QHK21385.1]
  GU243_19675 [QHK21546.1]
  GU243_10525 [QHK20094.1]
  GU243_12445 [QHK20409.1]
GH35
  GU243_11875 [QHK20317.1]
GH36
  GU243_12305 [QHK20388.1]
GH38
  GU243_20405 [QHK21658.1]
GH42
  GU243_11870 [QHK20316.1]
  GU243_11820 [QHK20308.1]
GH51
  GU243_13680 [QHK20608.1]
GH65
  GU243_18260 [QHK21328.1]
GH68
  GU243_18645 [QHK21386.1]
GH76
  GU243_19460 [QHK21512.1]
GH78
  GU243_11835 [QHK20310.1]
GH101+CBM51+CBM51
  GU243_11900 [QHK20319.1]
GH130
  GU243_15010 [QHK20811.1]
GH159
  GU243_14585 [QHK22348.1]
GH184
  GU243_08150 [QHK19702.1]
GHnc
  GU243_19775 [QHK21563.1]
  GU243_14810 [QHK20779.1]
GHnc+CBM50
  GU243_20820 [QHK21723.1]
GT1
  GU243_20490 [QHK21670.1]
GT2
  GU243_07520 [QHK19611.1]
  GU243_20210 [QHK21626.1]
  GU243_10965 [QHK20167.1]
  GU243_11365 [QHK20232.1]
  GU243_01280 [QHK18633.1]
  GU243_07505 [QHK22220.1]
  GU243_07495 [QHK19608.1]
  GU243_15905 [QHK20950.1]
  GU243_04710 [QHK19171.1]
  GU243_14525 [QHK22345.1]
  GU243_03415 [QHK18965.1]
  GU243_10275 [QHK20053.1]
  GU243_07090 [QHK19545.1]
GT4
  GU243_10705 [QHK20125.1]
  GU243_05020 [QHK19219.1]
  GU243_04515 (GlgA) [QHK19140.1]
  GU243_22040 (fragment) [QHK22477.1]
  GU243_01150 [QHK18610.1]
  GU243_19740 [QHK21557.1]
  GU243_10755 [QHK20134.1]
  GU243_10945 [QHK20163.1]
  GU243_09210 (MshA) [QHK19881.1]
  GU243_10960 [QHK20166.1]
GT20
  GU243_20185 [QHK21623.1]
GT26
  GU243_10985 [QHK20171.1]
GT28
  GU243_02260 (MurG) [QHK18791.1]
GT35
  GU243_20115 (GlgP) [QHK22447.1]
GT39
  GU243_22665 [QHK22002.1]
GT51
  GU243_12340 [QHK20395.1]
GT119
  GU243_02255 (FtsW) [QHK18790.1]
  GU243_15840 [QHK20939.1]
GTnc
  GU243_18350 (fragment) [QHK21340.1]
  GU243_22605 [QHK21993.1]
PL17
  GU243_13585 [QHK20592.1]
PL26
  GU243_11815 [QHK20307.1]
PLnc
  GU243_13580 (fragment) [QHK20591.1]
CE4
  GU243_10320 [QHK22265.1]
  GU243_20975 [QHK22460.1]
CE7
  GU243_13615 [QHK20598.1]
  GU243_11755 [QHK20298.1]
CE9
  GU243_17305 [QHK21174.1]
  GU243_19975 [QHK21595.1]
CE14
  GU243_22490 (McA) [QHK21978.1]
CBM48+GH13
  GU243_09240 (TreZ) [QHK22249.1]
  GU243_20100 (GlgX) [QHK22445.1]
  GU243_09250 (GlgX) [QHK19887.1]
  GU243_20130 [QHK21616.1]
CBM50
  GU243_10100 [QHK20026.1]
  GU243_07630 [QHK19625.1]
CBM50+CBM50+CBM50+GH23
  GU243_02185 [QHK18779.1]

Together, these records describe Pseudarthrobacter psychrotolerans YJ56.